DNA replication in Laodelphax striatellus

Class: Genetic information processing. Proteins placed by automatic annotation (unreviewed entries).

Member: ribonucleoside-diphosphate reductase (EC 1.17.4.1). Genes: LSTR_LSTR008852 (A0A482WSG3)
  a 2'-deoxyribonucleoside 5'-diphosphate + [thioredoxin]-disulfide + H2O = a ribonucleoside 5'-diphosphate + [thioredoxin]-dithiol [RHEA:23252]
